MapMan bin: Solute transport > carrier-mediated transport > IT superfamily > DASS family > di-/tricarboxylate transporter (TDT)
Species: Lotus japonicus
Database: MapMan bin assignment (MapMan store resource 543)
Identifier: 24.2.7.1.1
Parent bin: Solute transport > carrier-mediated transport > IT superfamily > DASS family

Genes assigned to this bin (2):
- lotjagi4g1v0008300
- lotjagi6g1v0286400
